Organism: Arabidopsis thaliana
Source: MapMan bin assignment (Mercator4 X4, Ensembl Plants 39)

Genes assigned to this bin (2):
- AT1G17960 (Threonyl-tRNA synthetase)
- EMB2761

MapMan bin: Protein biosynthesis > aminoacyl-tRNA synthetase activities > threonine-tRNA ligase
Identifier: 17.2.19
Parent bin: Protein biosynthesis > aminoacyl-tRNA synthetase activities
